A KEGG organism pathway
Organism: Shewanella dokdonensis (Prokaryotes > Bacteria > other Gammaproteobacteria > Shewanella)
Genes are placed on KEGG's reference pathway by orthology. The organism may not use every step.

## Reaction sequence 1 (genes listed for only part of it)
1) D-Glucose 1-phosphate => dTDP-glucose. dTTP + D-Glucose 1-phosphate <=> Diphosphate + dTDP-glucose (R02328, EC 2.7.7.24). Catalysed by glucose-1-phosphate thymidylyltransferase: rfbA (KHX94_02690).
2) dTDP-glucose => dTDP-4-oxo-6-deoxy-D-glucose. dTDP-glucose <=> dTDP-4-oxo-6-deoxy-D-glucose + H2O (R06513, EC 4.2.1.46). Catalysed by dTDP-glucose 4,6-dehydratase: rfbB (KHX94_02680).
3) dTDP-4-oxo-6-deoxy-D-glucose <=> dTDP-4-dehydro-beta-L-rhamnose (R06514, EC 5.1.3.13). Catalysed by dTDP-4-dehydrorhamnose 3,5-epimerase: rfbC (KHX94_02685).
4) dTDP-4-dehydro-beta-L-rhamnose => dTDP-L-rhamnose. Reaction R02777. No gene is listed for this step.

## Compounds on the reference map, across all species
D-Glucose 1-phosphate; dTDP-4-dehydro-beta-L-rhamnose; dTDP-glucose; dTDP-6-deoxy-beta-L-talose; dTDP-L-rhamnose; dTDP-4-amino-4,6-dideoxy-D-glucose; dTDP-D-glucuronate; dTDP-3,4-dioxo-2,6-dideoxy-D-glucose; dTDP-D-fucose; dTDP-4-dimethylamino-4,6-dideoxy-5-C-methyl-D-allose; dTDP-4-oxo-5-C-methyl-L-rhamnose; dTDP-4-amino-4,6-dideoxy-5-C-methyl-D-allose; dTDP-4-oxo-6-deoxy-D-glucose; dTDP-3-oxo-6-deoxy-D-glucose; dTDP-3-oxo-4,6-dideoxy-D-glucose; dTDP-3-amino-3,4,6-trideoxy-D-glucose; dTDP-D-desosamine; dTDP-6-deoxy-D-allose; dTDP-3-methyl-4-oxo-2,6-dideoxy-L-allose; dTDP-L-mycarose; Maltol; dTDP-L-megosamine; dTDP-L-olivose; dTDP-L-oleandrose; dTDP-4-oxo-2,6-dideoxy-D-glucose; dTDP-3-amino-3,6-dideoxy-D-glucose; dTDP-4-oxo-6-deoxy-D-allose; dTDP-4-oxo-2,6-dideoxy-L-mannose; dTDP-4-oxo-2,6-dideoxy-D-allose; dTDP-D-mycaminose; dTDP-3-amino-2,3,6-trideoxy-4-keto-D-glucose; dTDP-5-dimethyl-L-lyxose; dTDP-3-oxo-2,6-dideoxy-D-glucose; dTDP-2,6-dideoxy-D-kanosamine; dTDP-D-angolosamine; dTDP-4-oxo-2,3,6-trideoxy-D-glucose; dTDP-4-amino-2,3,4,6-tetradeoxy-D-glucose; dTDP-D-forosamine; dTDP-3-methyl-4-oxo-2,6-dideoxy-D-glucose; dTDP-3-amino-3,6-dideoxy-alpha-D-galactopyranose; dTDP-3-dimethylamino-3,6-dideoxy-alpha-D-galactopyranose; dTDP-3-dehydro-6-deoxy-alpha-D-galactopyranose; dTDP-3-acetamido-3,6-dideoxy-alpha-D-galactopyranose; dTDP-alpha-D-fucofuranose; dTDP-3-O-methyl-4-oxo-2,6-dideoxy-L-mannose; dTDP-3-N,N-dimethylamino-2,3,6-trideoxy-4-keto-D-glucose; dTDP-3-N,N-dimethylamino-4-oxo-2,3,6-trideoxy-L-allose; dTDP-4-hydroxyamino-4,6-dideoxy-alpha-D-glucose; dTDP-4-deoxy-4-thio-alpha-D-digitoxose; dTDP-3-O-methyl-beta-L-rhamnose; dTDP-4-oxo-alpha-D-xylose; dTDP-4-oxo-2-deoxy-alpha-D-pentos-2-ene; dTDP-4-oxo-2-deoxy-beta-L-xylose; dTDP-4-amino-2,4-dideoxy-beta-L-xylose; dTDP-4-methylamino-2,4-dideoxy-beta-L-xylose; dTDP-4-ethylamino-3-O-methyl-2,4-dideoxy-L-threo-pentopyranose; dTDP-3-methyl-4-oxo-alpha-D-ribopyranose; dTDP-madurosamine

This pathway is Polyketide sugar unit biosynthesis - Shewanella dokdonensis.
KEGG pathway sdk00523
Class: Metabolism > Metabolism of terpenoids and polyketides

## Related pathways
* Novobiocin biosynthesis; Amino sugar and nucleotide sugar metabolism; Streptomycin biosynthesis
